One subsystem of EMBL GEMs Polaribacter reichenbachii 6Alg 8T, a genome-scale metabolic model of Polaribacter reichenbachii 6Alg 8T: 11 reactions and 13 genes.
The model file names no subsystems; reactions are grouped by the subsystem or pathway that their identifiers have in BiGG, VMH, KEGG or MetaCyc, so a group may be only a fragment of its pathway.

1. Oxoglutarate dehydrogenase (dihydrolipoamide S-succinyltransferase), EC 2.3.1.61
   CoA + S Succinyldihydrolipoamide -> Succinyl-CoA + Dihydrolipoamide  (cytosol)
   Genes: WP_068362128.1 or WP_068365152.1

2. Succinyl-CoA synthetase (ADP-forming), EC 6.2.1.5
   ATP + CoA + Succinate <-> ADP + Phosphate + Succinyl-CoA  (cytosol)
   Genes: WP_068358178.1 and WP_068364494.1

3. Fumarase, EC 4.2.1.2
   Fumarate + H2O <-> L-Malate  (cytosol)
   Genes: WP_068360574.1

4. Malate dehydrogenase, EC 1.1.1.37
   L-Malate + NAD+ <-> H+ + NADH + Oxaloacetate  (cytosol)
   Genes: WP_068362994.1

5. Citrate synthase, EC 2.3.3.3
   Acetyl-CoA + H2O + Oxaloacetate -> Citrate + CoA + H+  (cytosol)
   Genes: WP_068363360.1

6. Aconitase, EC 4.2.1.3
   Citrate <-> Isocitrate  (cytosol)
   Genes: WP_068360098.1 or WP_068360099.1

7. Aconitase (half-reaction B, Isocitrate hydro-lyase), EC 4.2.1.3
   Cis-Aconitate + H2O <-> Isocitrate  (cytosol)
   Genes: WP_068360099.1

8. Isocitrate dehydrogenase (NADP), EC 1.1.1.42
   Isocitrate + NADP+ <-> 2-Oxoglutarate + CO2 + NADPH  (cytosol)
   Genes: WP_068365074.1

9. 2-Oxogluterate dehydrogenase, EC 2.3.1.61
   2-Oxoglutarate + CoA + NAD+ -> CO2 + NADH + Succinyl-CoA  (cytosol)
   Genes: WP_068356670.1 and WP_068362124.1 and WP_068362128.1

10. 2 oxoglutarate decarboxylase, EC 4.1.1.71
   2-Oxoglutarate + H+ -> CO2 + Succinic semialdehyde  (cytosol)
   Genes: WP_068364922.1

11. Aconitase (half-reaction A, Citrate hydro-lyase), EC 4.2.1.3
   Citrate <-> Cis-Aconitate + H2O  (cytosol)
   Genes: WP_068360099.1

Subsystem: Citric Acid Cycle